Polypeptide chain elongation in Paenibacillus amylolyticus

Class: Protein biosynthesis. Proteins placed by automatic annotation (unreviewed entries).

Other members. Genes: efp (EC604_00435, A0A5M9WJI5)
